# SLC35A3
Organism: Homo sapiens
Evidence: text mining, prediction, high-throughput screens or automatic expansion of pathway diagrams; not curated as such by hand
Identifier: Q9Y2D2
Protein name: UDP-N-acetylglucosamine transporter

Text-mined or predicted regulation:
1. Transcription factors without a cited paper, each regulates transcription of SLC35A3: CEBPA, E2F4, ETS1, FOXA1, GATA2, GATA3, TFAP2C, ZNF263 [PAZAR, DoRothEA confidence D]; ELF1 [ENCODE-proximal]; HNF4A [HOCOMOCO, JASPAR, PAZAR, DoRothEA confidence C]; NFE2L1 [ReMap, DoRothEA confidence D]